Isopentenyl diphosphate biosynthesis via DXP pathway in Clostridium liquoris

Class: Isoprenoid biosynthesis. Proteins placed by automatic annotation (unreviewed entries).

Sub-pathway: isopentenyl diphosphate from 1-deoxy-D-xylulose 5-phosphate
Step 1 of 6: 1-deoxy-D-xylulose-5-phosphate reductoisomerase (EC 1.1.1.267). Genes: dxr (CLLI_04220, A0A2T0B8Q0)
  2-C-methyl-D-erythritol 4-phosphate + NADP(+) = 1-deoxy-D-xylulose 5-phosphate + NADPH + H(+) [RHEA:13717]
Step 2 of 6: 2-C-methyl-D-erythritol 4-phosphate cytidylyltransferase (EC 2.7.7.60). Genes: ispD1 (CLLI_05890, A0A2T0B873)
  2-C-methyl-D-erythritol 4-phosphate + CTP + H(+) = 4-CDP-2-C-methyl-D-erythritol + diphosphate [RHEA:13429]
Step 3 of 6: 4-(cytidine 5'-diphospho)-2-C-methyl-D-erythritol kinase (EC 2.7.1.148). Genes: ispE (CLLI_02840, A0A2T0B996)
  4-CDP-2-C-methyl-D-erythritol + ATP = 4-CDP-2-C-methyl-D-erythritol 2-phosphate + ADP + H(+) [RHEA:18437]
Step 4 of 6: 2-C-methyl-D-erythritol 2,4-cyclodiphosphate synthase (EC 4.6.1.12). Genes: ispF (CLLI_00110, A0A2T0BA96)
  4-CDP-2-C-methyl-D-erythritol 2-phosphate = 2-C-methyl-D-erythritol 2,4-cyclic diphosphate + CMP [RHEA:23864]
Step 5 of 6: (E)-4-hydroxy-3-methylbut-2-enyl-diphosphate synthase (flavodoxin) (EC 1.17.7.3). Genes: ispG (CLLI_04200, A0A2T0B8R2)
  (2E)-4-hydroxy-3-methylbut-2-enyl diphosphate + oxidized [flavodoxin] + H2O + 2 H(+) = 2-C-methyl-D-erythritol 2,4-cyclic diphosphate + reduced [flavodoxin] [RHEA:43604]
Step 6 of 6: 4-hydroxy-3-methylbut-2-enyl diphosphate reductase (EC 1.17.7.4). Genes: rps1_1 (CLLI_12250, A0A2T0B4S8)
  dimethylallyl diphosphate + 2 oxidized [2Fe-2S]-[ferredoxin] + H2O = (2E)-4-hydroxy-3-methylbut-2-enyl diphosphate + 2 reduced [2Fe-2S]-[ferredoxin] + 2 H(+) [RHEA:24825]
  isopentenyl diphosphate + 2 oxidized [2Fe-2S]-[ferredoxin] + H2O = (2E)-4-hydroxy-3-methylbut-2-enyl diphosphate + 2 reduced [2Fe-2S]-[ferredoxin] + 2 H(+) [RHEA:24488]
